Organism: Durio zibethinus
Source: MapMan bin assignment (PLAZA 5.0)

Genes assigned to this bin (8):
Duzib132G0565, Duzib264G0950, Duzib147G0140, Duzib264G0887, Duzib187G1810, Duzib147G0485, Duzib205G0148, Duzib248G0830

MapMan bin: Protein biosynthesis > organelle machinery > mitochondrial ribosome > large ribosomal subunit proteome > component mtRPL7/L12
Identifier: 17.7.1.1.8
Parent bin: Protein biosynthesis > organelle machinery > mitochondrial ribosome > large ribosomal subunit proteome
